Protein biosynthesis > organelle machinery > plastidial ribosome biogenesis > plastidial ribosome-associated proteins > ribosome biogenesis GTPase (RgbA)
Beta vulgaris subsp. vulgaris, MapMan bin assignment (MapMan store resource 534)

Identifier: 17.6.2.4.6
Parent bin: Protein biosynthesis > organelle machinery > plastidial ribosome biogenesis > plastidial ribosome-associated proteins

Genes assigned to this bin (1):
- bv1_016460_rokx
